Neutral amino acid transporter A (SLC1A4, UniProt A2VDL4)

Organism: Bos taurus

Function:
Transporter for alanine, serine, cysteine, and threonine. Exhibits sodium dependence.

Transport:
L-Alanine: Muscle, Myocyte, Cytoplasm => Blood Vessel; transporter in Muscle, Myocyte, Cell Membrane
L-Alanine: Extracellular Space => Cytoplasm; transporter in Cell Membrane